Path2Models BMID000000141857: Benzoxazinoid biosynthesis
Organism: Exiguobacterium sp. (strain ATCC BAA-1283 / AT1b)
1 reaction and 3 genes.
The model assigns no subsystems; reactions are grouped by the KEGG pathway of their KEGG reaction, so a group may be only a fragment of its pathway. Arrows are two-way because the pipeline did not curate directions.

1. (1S,2R)-1-C-(indol-3-yl)glycerol 3-phosphate D-glyceraldehyde-3-phosphate-lyase, EC 4.1.2.8, 4.2.1.20
   indole + D-glyceraldehyde 3-phosphate ⇌ (1S,2R)-1-C-(indol-3-yl)glycerol 3-phosphate(2-)  (intracellular)
   Genes: EAT1b_1449 or MetaCyc_GI4R_1456_MONOMER or MetaCyc_GI4R_1455_MONOMER
   KEGG R02340

Genes: EAT1b_1449, MetaCyc_GI4R_1456_MONOMER, MetaCyc_GI4R_1455_MONOMER